L-phenylalanine biosynthesis in Pseudomonas kuykendallii

Class: Amino-acid biosynthesis. Proteins placed by automatic annotation (unreviewed entries).

Sub-pathway: phenylpyruvate from prephenate
Step 1 of 1: prephenate dehydratase (EC 4.2.1.51); chorismate mutase (EC 5.4.99.5). Genes: SAMN05216287_4335 (A0A2W5D0J8)
  prephenate + H(+) = 3-phenylpyruvate + CO2 + H2O [RHEA:21648]
  chorismate = prephenate [RHEA:13897]
